Pathway: Ribosome - Actinoallomurus sp. NBC_01490
KEGG pathway actq03010
Organism: Actinoallomurus sp. NBC_01490 (Prokaryotes > Bacteria > Actinomycetota > Actinoallomurus)
Derived from the reference map by orthology, which does not show that the pathway is active here.
Class: Genetic Information Processing > Translation

Genes
- OG417_00015: 16S ribosomal RNA [K01977]
- OG417_14620: 16S ribosomal RNA [K01977]
- OG417_27140: 16S ribosomal RNA [K01977]
- OG417_42005: 16S ribosomal RNA [K01977]
- rrf (OG417_00005): 5S ribosomal RNA [K01985]
- rrf (OG417_14630): 5S ribosomal RNA [K01985]
- rrf (OG417_27150): 5S ribosomal RNA [K01985]
- rrf (OG417_41995): 5S ribosomal RNA [K01985]
- rpsA (OG417_20995): 30S ribosomal protein S1 [K02945]
- rpsB (OG417_17000): 30S ribosomal protein S2 [K02967]
- rpsC (OG417_05505): 30S ribosomal protein S3 [K02982]
- rpsD (OG417_05620): 30S ribosomal protein S4 [K02986]
- rpsD (OG417_24790): 30S ribosomal protein S4 [K02986]
- rpsE (OG417_05560): 30S ribosomal protein S5 [K02988]
- rpsF (OG417_01735): 30S ribosomal protein S6 [K02990]
- rpsG (OG417_05455): 30S ribosomal protein S7 [K02992]
- rpsH (OG417_05545): 30S ribosomal protein S8 [K02994]
- rpsI (OG417_05660): 30S ribosomal protein S9 [K02996]
- rpsJ (OG417_05470): 30S ribosomal protein S10 [K02946]
- rpsK (OG417_05615): 30S ribosomal protein S11 [K02948]
- rpsL (OG417_05450): 30S ribosomal protein S12 [K02950]
- rpsM (OG417_05610): 30S ribosomal protein S13 [K02952]
- OG417_05540: type Z 30S ribosomal protein S14 [K02954]
- rpsO (OG417_17600): 30S ribosomal protein S15 [K02956]
- rpsP (OG417_16925): 30S ribosomal protein S16 [K02959]
- rpsQ (OG417_05520): 30S ribosomal protein S17 [K02961]
- rpsR (OG417_01725): 30S ribosomal protein S18 [K02963]
- rpsS (OG417_05495): 30S ribosomal protein S19 [K02965]
- rpsT (OG417_18170): 30S ribosomal protein S20 [K02968]
- rplA (OG417_05345): 50S ribosomal protein L1 [K02863]
- rplB (OG417_05490): 50S ribosomal protein L2 [K02886]
- rplC (OG417_05475): 50S ribosomal protein L3 [K02906]
- rplD (OG417_05480): 50S ribosomal protein L4 [K02926]
- rplE (OG417_05535): 50S ribosomal protein L5 [K02931]
- rplF (OG417_05550): 50S ribosomal protein L6 [K02933]
- rplI (OG417_01720): 50S ribosomal protein L9 [K02939]
- rplJ (OG417_05365): 50S ribosomal protein L10 [K02864]
- rplK (OG417_05340): 50S ribosomal protein L11 [K02867]
- rplL (OG417_05370): 50S ribosomal protein L7/L12 [K02935]
- rplM (OG417_05655): 50S ribosomal protein L13 [K02871]
- rplN (OG417_05525): 50S ribosomal protein L14 [K02874]
- rplO (OG417_05570): 50S ribosomal protein L15 [K02876]
- rplP (OG417_05510): 50S ribosomal protein L16 [K02878]
- rplQ (OG417_05630): 50S ribosomal protein L17 [K02879]
- rplR (OG417_05555): 50S ribosomal protein L18 [K02881]
- rplS (OG417_16945): 50S ribosomal protein L19 [K02884]
- rplT (OG417_27020): 50S ribosomal protein L20 [K02887]
- rplU (OG417_41850): 50S ribosomal protein L21 [K02888]
- rplV (OG417_05500): 50S ribosomal protein L22 [K02890]
- rplW (OG417_05485): 50S ribosomal protein L23 [K02892]
- rplX (OG417_05530): 50S ribosomal protein L24 [K02895]
- OG417_44010: 50S ribosomal protein L25/general stress protein Ctc [K02897]
- rpmA (OG417_41845): 50S ribosomal protein L27 [K02899]
- rpmB (OG417_16780): 50S ribosomal protein L28 [K02902]
- rpmC (OG417_05515): 50S ribosomal protein L29 [K02904]
- rpmD (OG417_05565): 50S ribosomal protein L30 [K02907]
- rpmE (OG417_09620): 50S ribosomal protein L31 [K02909]
- rpmF (OG417_16825): 50S ribosomal protein L32 [K02911]
- rpmG (OG417_05270): 50S ribosomal protein L33 [K02913]
- rpmH (OG417_01935): 50S ribosomal protein L34 [K02914]
- rpmI (OG417_27015): 50S ribosomal protein L35 [K02916]
- rpmJ (OG417_05605): 50S ribosomal protein L36 [K02919]
